Organism: Phyllobacterium zundukense. Proteins placed by automatic annotation (unreviewed entries).

Member: enoyl-[acyl-carrier-protein] reductase (NADH) (EC 1.3.1.9). Genes: B5P45_23705 (A0A2N9VRD7), B5P45_26155 (A0A2N9VSM1)
  a 2,3-saturated acyl-[ACP] + NAD(+) = a (2E)-enoyl-[ACP] + NADH + H(+) [RHEA:10240]
Member: beta-ketoacyl-[acyl-carrier-protein] synthase III (EC 2.3.1.180). Genes: fabH (B5P45_01255, A0A2N9W3Z2)
  malonyl-[ACP] + acetyl-CoA + H(+) = 3-oxobutanoyl-[ACP] + CO2 + CoA [RHEA:12080]
Member: 3-hydroxyacyl-[acyl-carrier-protein] dehydratase (EC 4.2.1.59); trans-2-decenoyl-[acyl-carrier-protein] isomerase (EC 5.3.3.14). Genes: fabA (B5P45_26145, A0A2N9VSL9)
  a (3R)-hydroxyacyl-[ACP] = a (2E)-enoyl-[ACP] + H2O [RHEA:13097]
  (3R)-hydroxydecanoyl-[ACP] = (2E)-decenoyl-[ACP] + H2O [RHEA:41860]
  (2E)-decenoyl-[ACP] = (3Z)-decenoyl-[ACP] [RHEA:23568]
Member: 3-oxoacyl-[acyl-carrier-protein] reductase (EC 1.1.1.100). Genes: B5P45_00735 (A0A2N9W3P8)
  a (3R)-hydroxyacyl-[ACP] + NADP(+) = a 3-oxoacyl-[ACP] + NADPH + H(+) [RHEA:17397]
Member: beta-ketoacyl-[acyl-carrier-protein] synthase I (EC 2.3.1.41); beta-ketoacyl-[acyl-carrier-protein] synthase II (EC 2.3.1.179). Genes: B5P45_00745 (A0A2N9W520)
  a fatty acyl-[ACP] + malonyl-[ACP] + H(+) = a 3-oxoacyl-[ACP] + holo-[ACP] + CO2 [RHEA:22836]
  (9Z)-hexadecenoyl-[ACP] + malonyl-[ACP] + H(+) = 3-oxo-(11Z)-octadecenoyl-[ACP] + holo-[ACP] + CO2 [RHEA:55040]
Other members. Genes: B5P45_18585 (A0A2N9VV15), acpP (B5P45_00740, A0A2N9W3P9), B5P45_02240 (A0A2N9W4H3)

Pathway: fatty acid biosynthesis (lipid metabolism) in Phyllobacterium zundukense.
